# RNA processing > mRNA sequestration > mRNA-binding regulatory factor (UBP1)

Organism: Phyllostachys edulis
Source: MapMan bin assignment (PLAZA 5.0)

Genes assigned to this bin (5):
PH02Gene45284, PH02Gene10589, PH02Gene43343, PH02Gene07074, PH02Gene16003

Identifier: 16.8.3
Parent bin: RNA processing > mRNA sequestration
